RNA processing > pre-mRNA splicing > U6-associated LSm accessory ribonucleoprotein complex > component LSm4
Fragaria vesca, MapMan bin assignment (PLAZA 5.0)

Identifier: 16.2.3.4
Parent bin: RNA processing > pre-mRNA splicing > U6-associated LSm accessory ribonucleoprotein complex

Genes assigned to this bin (1):
- FvH4_2g25520
